Organism: Acidipila rosea. Proteins placed by automatic annotation (unreviewed entries).

Sub-pathway: L-histidine from 5-phospho-alpha-D-ribose 1-diphosphate
Step 1 of 9: ATP phosphoribosyltransferase (EC 2.4.2.17). Genes: hisG (C7378_2910, A0A4R1L123)
  1-(5-phospho-beta-D-ribosyl)-ATP + diphosphate = 5-phospho-alpha-D-ribose 1-diphosphate + ATP [RHEA:18473]
Step 3 of 9: phosphoribosyl-AMP cyclohydrolase (EC 3.5.4.19); phosphoribosyl-ATP diphosphatase (EC 3.6.1.31). Genes: C7378_2911 (A0A4R1L5T2)
  1-(5-phospho-beta-D-ribosyl)-5'-AMP + H2O = 1-(5-phospho-beta-D-ribosyl)-5-[(5-phospho-beta-D-ribosylamino)methylideneamino]imidazole-4-carboxamide [RHEA:20049]
  1-(5-phospho-beta-D-ribosyl)-ATP + H2O = 1-(5-phospho-beta-D-ribosyl)-5'-AMP + diphosphate + H(+) [RHEA:22828]
Step 5 of 9: imidazole glycerol-phosphate synthase (EC 4.3.2.10). Genes: hisF (C7378_2905, A0A4R1L3U5)
  5-[(5-phospho-1-deoxy-D-ribulos-1-ylimino)methylamino]-1-(5-phospho-beta-D-ribosyl)imidazole-4-carboxamide + L-glutamine = D-erythro-1-(imidazol-4-yl)glycerol 3-phosphate + 5-amino-1-(5-phospho-beta-D-ribosyl)imidazole-4-carboxamide + L-glutamate + H(+) [RHEA:24793]
Step 5 of 9: imidazole glycerol-phosphate synthase (EC 4.3.2.10); glutaminase (EC 3.5.1.2). Genes: hisH (C7378_2906, A0A4R1L1A9)
  5-[(5-phospho-1-deoxy-D-ribulos-1-ylimino)methylamino]-1-(5-phospho-beta-D-ribosyl)imidazole-4-carboxamide + L-glutamine = D-erythro-1-(imidazol-4-yl)glycerol 3-phosphate + 5-amino-1-(5-phospho-beta-D-ribosyl)imidazole-4-carboxamide + L-glutamate + H(+) [RHEA:24793]
  L-glutamine + H2O = L-glutamate + NH4(+) [RHEA:15889]
Step 6 of 9: imidazoleglycerol-phosphate dehydratase (EC 4.2.1.19). Genes: hisB (C7378_2907, A0A4R1L128)
  D-erythro-1-(imidazol-4-yl)glycerol 3-phosphate = 3-(imidazol-4-yl)-2-oxopropyl phosphate + H2O [RHEA:11040]
Step 7 of 9: histidinol-phosphate transaminase (EC 2.6.1.9). Genes: hisC (C7378_2908, A0A4R1L139)
  L-histidinol phosphate + 2-oxoglutarate = 3-(imidazol-4-yl)-2-oxopropyl phosphate + L-glutamate [RHEA:23744]
Step 9 of 9: histidinol dehydrogenase (EC 1.1.1.23). Genes: hisD (C7378_2909, A0A4R1L3I7)
  L-histidinol + 2 NAD(+) + H2O = L-histidine + 2 NADH + 3 H(+) [RHEA:20641]

Pathway: L-histidine biosynthesis (amino-acid biosynthesis) in Acidipila rosea.
